L-histidine degradation into L-glutamate in Skermanella aerolata

Class: Amino-acid degradation. Proteins placed by automatic annotation (unreviewed entries).

Sub-pathway: N-formimidoyl-L-glutamate from L-histidine
Step 1 of 3: histidine ammonia-lyase (EC 4.3.1.3). Genes: hutH_2 (SAE02_43820, A0A512DUU3)
  L-histidine = trans-urocanate + NH4(+) [RHEA:21232]
Step 2 of 3: urocanate hydratase (EC 4.2.1.49). Genes: hutU (SAE02_38930, A0A512DTG3)
  4-imidazolone-5-propanoate = trans-urocanate + H2O [RHEA:13101]
Step 3 of 3: imidazolonepropionase (EC 3.5.2.7). Genes: hutI (SAE02_38910, A0A512DTF1)
  4-imidazolone-5-propanoate + H2O = N-formimidoyl-L-glutamate [RHEA:23660]
